KDO(2)-lipid A biosynthesis in Klebsiella michiganensis KCTC 1686

Class: Glycolipid biosynthesis. Proteins placed by automatic annotation (unreviewed entries).

Sub-pathway: KDO(2)-lipid A from CMP-3-deoxy-D-manno-octulosonate and lipid IV(A)
Step 3 of 4: Kdo2-lipid IVA acyltransferase (EC 2.3.1.241). Genes: lpxL (KOX_17165, A0A0H3HFB3)
  an alpha-Kdo-(2->4)-alpha-Kdo-(2->6)-lipid IVA + a fatty acyl-[ACP] = an alpha-Kdo-(2->4)-alpha-Kdo-(2->6)-(acyl)-lipid IVA + holo-[ACP] [RHEA:69396]
Step 4 of 4: acyl-Kdo2-lipid IVA acyltransferase (EC 2.3.1.243). Genes: lpxM (KOX_23895, A0A0H3HDH5)
  an alpha-Kdo-(2->4)-alpha-Kdo-(2->6)-(acyl)-lipid IVA + a fatty acyl-[ACP] = an alpha-Kdo-(2->4)-alpha-Kdo-(2->6)-lipid A + holo-[ACP] [RHEA:69400]

Not placed at a step:
Other members. Genes: acpP (KOX_17295, A0A0H3H785)
